# TMPRSS6
Organism: Sus scrofa

Receptors in cell-cell communication lists:
1. HJV: listed by ConnectomeDB2025; inferred from the human pair; PMID 18976966